Organism: Rhizobium deserti. Proteins placed by automatic annotation (unreviewed entries).

Member: apolipoprotein N-acyltransferase (EC 2.3.1.269). Genes: lnt (E2F50_13775, A0A4R5UH92)
  N-terminal S-1,2-diacyl-sn-glyceryl-L-cysteinyl-[lipoprotein] + a glycerophospholipid = N-acyl-S-1,2-diacyl-sn-glyceryl-L-cysteinyl-[lipoprotein] + a 2-acyl-sn-glycero-3-phospholipid + H(+) [RHEA:48228]

Pathway: lipoprotein biosynthesis (N-acyl transfer) (protein modification) in Rhizobium deserti.
